Organism: Sulfurimonas gotlandica GD1. Proteins placed by automatic annotation (unreviewed entries).

Sub-pathway: FMN from riboflavin (ATP route)
Step 1 of 1: riboflavin kinase (EC 2.7.1.26); FAD synthase (EC 2.7.7.2). Genes: ribF (SMGD1_2315, H1FYM4)
  riboflavin + ATP = FMN + ADP + H(+) [RHEA:14357]
  FMN + ATP + H(+) = FAD + diphosphate [RHEA:17237]

Pathway: FMN biosynthesis (cofactor biosynthesis) in Sulfurimonas gotlandica GD1.
